Organism: Brachypodium distachyon
Source: MapMan bin assignment (PLAZA 5.0)

Genes assigned to this bin (2):
- LOC100837402 (shewanella-like protein phosphatase 1)
- LOC100841168 (shewanella-like protein phosphatase 2)

MapMan bin: Protein modification > phosphorylation > protein serine/threonine phosphatase superfamily > PPP Fe-Zn-dependent phosphatase families > Shewanella-like phosphatase (SLP)
Identifier: 18.4.25.1.8
Parent bin: Protein modification > phosphorylation > protein serine/threonine phosphatase superfamily > PPP Fe-Zn-dependent phosphatase families
